EMBL GEMs Martelella mediterranea DSM 17316 MACL11: Exchange and demand reactions
Organism: Martelella mediterranea DSM 17316 MACL11
192 reactions.

Boundary reactions, extracellular space, both ways: D-Glucose; H2O; 1,4-alpha-D-glucan; 2',3'-Cyclic AMP; 2',3'-Cyclic CMP; 2',3'-Cyclic GMP; 2',3'-Cyclic UMP; H+; 2-Phosphoglycolate; L-Leucine; 3'-AMP; 3'-cmp; 3'-GMP; 3 Hydroxyphenylacetic acid; L-alanine-D-glutamate-meso-2,6-diaminoheptanedioate; 3'-UMP; 4-Hydroxybenzaldehyde; L-Alanine; Chloride; L-alanine-D-glutamate-meso-2,6-diaminoheptanedioate-D-alanine; Dextrin; L-Arabinose; Acetaldehyde; Acetate; Choline; N-Acetyl-D-mannosamine; Phosphate; Ammonium; Adenine; L-Malate; D-Alanyl-D-alanine; D-Alanine; L-Glutamine; Glycine; L-Threonine; L-Arginine; Cys-Gly; Maltose; Maltotriose; D Arabinose; Fe3+; L-Lysine; L-Aspartate; Arsenite; Arsenate; Potassium; L-Proline; Cellobiose; Methanol; Butanol; Butanesulfonate; Butanesulfonate; Butyrate (n-C4:0); Benzyl alcohol; Benzoate; Calcium; Choline sulfate; Citrate; Magnesium; Mn2+; Co2+; Zinc; Succinate; Formate; Oxalate; CO2; L-Carnitine; Cu2+; Cu+; O2; L-Glutamate; Decanoate (n-C10:0); Dodecanoate (n-C12:0); Dimethyl sulfide; Dimethyl sulfoxide; Deoxyribose; 1-deoxy-D-xylulose; D-Galacturonate; Hexadecanoate (n-C16:0); Hexadecenoate (n-C16:1); Octadecanoate (n-C18:0); Octadecenoate (n-C18:1); Tetradecanoate (n-C14:0); Ethanolamine; Ethanesulfonate; Ethanesulfonate; Ethanol; H2; Fe2+; Folate; D-Fructose; Sn-Glycero-3-phosphocholine; Sn-Glycero-3-phosphoethanolamine; Sn-Glycero-3-phospho-1-inositol; Glycerophosphoserine; D-Galactose; Beta D-Galactose; L-Galactonate; D-Galactonate; D-Galactarate; Reduced glutathione; D-Gluconate; D-Glucuronate; Beta-1,3/1,4-glucan (Barley, n=6, Glc beta1->3,4 Glc); Beta-1,3/1,4-glucan (Barley, n=4, Glc beta1->3,4 Glc); Glycerol 3-phosphate; Glycine betaine; Glycerol 2-phosphate; Glycerol; Oxidized glutathione; Hydrogen peroxide; Guanine; Hydrogen sulfide; 3-hydroxycinnamic acid; Hexanesulfonate; L-Histidine; 4-Hydroxyphenylacetate; 3-(3-hydroxy-phenyl)propionate; Hypoxanthine; Taurine; Isobutyrate; L-Isoleucine; Myo-Inositol; Isethionic acid; Isethionate; KDO(2)-lipid IV(A); Alpha L Arabinan; Lactose; L-Lactate; Laminaribiose; Maltoheptaose; Maltotetraose; Mannotetraose; Two linked disacharide pentapeptide murein units (uncrosslinked, middle of chain); Two disacharide linked murein units, pentapeptide crosslinked tetrapeptide (A2pm->D-ala) (middle of chain); Two disacharide linked murein units, pentapeptide corsslinked tripeptide (A2pm->A2pm) (middle of chain); Three linked disacharide pentapeptide murein units (uncrosslinked, middle of chain); Three disacharide linked murein units (pentapeptide crosslinked tetrapeptide (A2pm->D-ala) tetrapeptide corsslinked tetrapeptide (A2pm->D-ala)) (middle of chain); Two disacharide linked murein units, tetrapeptide corsslinked tetrapeptide (A2pm->D-ala) (middle of chain); Three disacharide linked murein units (tetrapeptide crosslinked tetrapeptide (A2pm->D-ala) & tetrapeptide corsslinked tetrapeptide (A2pm->D-ala)) (middle of chain); Two linked disacharide pentapeptide and tetrapeptide murein units (uncrosslinked, middle of chain); Two linked disacharide tetrapeptide murein units (uncrosslinked, middle of chain); Two linked disacharide tetrapeptide and tripeptide murein units (uncrosslinked, middle of chain); Two linked disacharide pentapeptide and tripeptide murein units (uncrosslinked, middle of chain); Melibiose; L-Methionine; Molybdate; Undecaprenyl-diphospho-N-acetylmuramoyl-(N-acetylglucosamine)-L-ala-D-glu-meso-2,6-diaminopimeloyl-D-ala-D-ala; Undecaprenyl diphosphate; Methanesulfonate.
Boundary reactions, extracellular space, both ways: Nitrite; Nitrate; Undecaprenyl diphosphate galactose-rhamnose-mannose-abequose-acetyl; Octanoate (n-C8:0); Phthiocerol dimycocerosate A (Mtb); Propionate (n-C3:0); L-Prolinylglycine; Putrescine; Pyruvate; Sulfate; L-Valine; Raffinose; Ribitol; Spermidine; Urea; D-Ribose; L-Rhamnose; D-Sorbitol; Sulfite; Sulfur; Sucrose; Sulfoacetate; Sulfoacetate; Thiamin; Toluene; Trehalose; Thiosulfate; Tetradecenoate (n-C14:1); Vanillate; Xanthine; Xylan (4 backbone units, 1 glcur side chain); Xylotriose; D-Xylose; Xylobiose; L-Xylulose.
Boundary reactions, cytosol, leaves the system: 2-Octaprenyl-6-hydroxyphenol; 4-Hydroxy-benzyl alcohol; 5'-deoxyribose; Bis-molybdopterin guanine dinucleotide; Heme O; Lipoate (protein bound); Siroheme.